Pathway: Glycerophospholipid metabolism - Kolteria novifilia
KEGG pathway knv00564
Organism: Kolteria novifilia (Prokaryotes > Bacteria > Planctomycetota > Kolteria)
The steps and any description are KEGG's general ones. This genome's genes are matched to them by orthology.
Only part of this genome's gene assignments is listed here.
Class: Metabolism > Lipid metabolism

## Reactions
* 1,2-Diacyl-sn-glycerol => Phosphatidate. ATP + 1,2-Diacyl-sn-glycerol <=> ADP + Phosphatidate (R02240, EC 2.7.1.107). Catalysed by diacylglycerol kinase (ATP): dagK_1 (Pan216_32310).
* Diacylglycerylhomoserine => Diacylglyceryl-N,N,N-trimethylhomoserine. Diacylglycerylhomoserine + 3 S-Adenosyl-L-methionine <=> Diacylglyceryl-N,N,N-trimethylhomoserine + 3 S-Adenosyl-L-homocysteine (R09073). Catalysed by S-adenosylmethionine-diacylgycerolhomoserine-N-methlytransferase: ubiE_5 (Pan216_55270).
* sn-Glycero-3-phosphocholine => sn-Glycerol 3-phosphate + Choline. sn-Glycero-3-phosphocholine + H2O <=> Choline + sn-Glycerol 3-phosphate (R01030, EC 3.1.4.46). Catalysed by glycerophosphoryl diester phosphodiesterase: ugpQ_1 (Pan216_06790), ugpQ_2 (Pan216_24250).
* sn-Glycerol 3-phosphate <=> Glycerone phosphate. sn-Glycerol 3-phosphate + NAD+ <=> Glycerone phosphate + NADH + H+ (R00842, EC 1.1.1.94). Catalysed by glycerol-3-phosphate dehydrogenase (NAD(P)+): gpsA (Pan216_50960).
* sn-Glycerol 3-phosphate <=> Glycerone phosphate. sn-Glycerol 3-phosphate + NADP+ <=> Glycerone phosphate + NADPH + H+ (R00844, EC 1.1.1.94). Catalysed by glycerol-3-phosphate dehydrogenase (NAD(P)+): gpsA.
* sn-Glycerol 3-phosphate <=> Glycerone phosphate. sn-Glycerol 3-phosphate + FAD <=> Glycerone phosphate + FADH2 (R00848, EC 1.1.5.3). Catalysed by glycerol-3-phosphate dehydrogenase: glpD (Pan216_39380).
* sn-Glycero-3-phosphoethanolamine => Ethanolamine + sn-Glycerol 3-phosphate. sn-Glycero-3-phosphoethanolamine + H2O <=> Ethanolamine + sn-Glycerol 3-phosphate (R01470, EC 3.1.4.46). Catalysed by glycerophosphoryl diester phosphodiesterase: ugpQ_1, ugpQ_2.
* 2-Acyl-sn-glycero-3-phosphoethanolamine => Phosphatidylethanolamine. Acyl-[acyl-carrier protein] + 2-Acyl-sn-glycero-3-phosphoethanolamine <=> Acyl-carrier protein + Phosphatidylethanolamine (R04864, EC 2.3.1.40). Catalysed by acyl-[acyl-carrier-protein]-phospholipid O-acyltransferase / long-chain-fatty-acid--[acyl-carrier-protein] ligase: aas_1 (Pan216_16440), aas_2 (Pan216_18700).
* CDP-diacylglycerol => Phosphatidylglycerophosphate. CDP-diacylglycerol + sn-Glycerol 3-phosphate <=> CMP + Phosphatidylglycerophosphate (R01801, EC 2.7.8.5). Catalysed by CDP-diacylglycerol---glycerol-3-phosphate 3-phosphatidyltransferase: pgsA (Pan216_03780).
* Phosphatidylglycerophosphate => Phosphatidylglycerol. Phosphatidylglycerophosphate + H2O <=> Phosphatidylglycerol + Orthophosphate (R02029, EC 3.1.3.27). Catalysed by phosphatidylglycerophosphatase A: pgpA (Pan216_05320).
* Phosphatidylglycerol => Cardiolipin. 2 Phosphatidylglycerol <=> Cardiolipin + Glycerol (R07390, EC 2.7.8.-). Catalysed by cardiolipin synthase A/B: ywiE (Pan216_04550).
